Pathway: Valine, leucine and isoleucine biosynthesis - Geothrix sp. PMB-07
KEGG pathway gep00290
Organism: Geothrix sp. PMB-07 (Prokaryotes > Bacteria > Acidobacteriota > Geothrix)
Projected from a reference pathway through KEGG orthologs, so not all of it need apply to this organism.
Class: Metabolism > Amino acid metabolism

## Valine/isoleucine biosynthesis, pyruvate => valine / 2-oxobutanoate => isoleucine (module M00019, complete in this genome)
1. Pyruvate => (S)-2-Acetolactate. (S)-2-Acetolactate + CO2 <=> 2 Pyruvate (R00226, EC 2.2.1.6). Catalysed by acetolactate synthase I/II/III large subunit: ilvB (Q9293_10835); acetolactate synthase I/III small subunit: ilvN (Q9293_10830).
2. (S)-2-Acetolactate <=> 3-Hydroxy-3-methyl-2-oxobutanoic acid (R05071, EC 1.1.1.86). Catalysed by ketol-acid reductoisomerase: ilvC (Q9293_10825).
3. 3-Hydroxy-3-methyl-2-oxobutanoic acid <=> (R)-2,3-Dihydroxy-3-methylbutanoate. (R)-2,3-Dihydroxy-3-methylbutanoate + NADP+ <=> 3-Hydroxy-3-methyl-2-oxobutanoic acid + NADPH + H+ (R04440, EC 1.1.1.86). Catalysed by ketol-acid reductoisomerase: ilvC.
- Alternative to steps 2-3: (S)-2-Acetolactate => (R)-2,3-Dihydroxy-3-methylbutanoate. (R)-2,3-Dihydroxy-3-methylbutanoate + NADP+ <=> (S)-2-Acetolactate + NADPH + H+ (R04439, EC 1.1.1.86). Catalysed by ketol-acid reductoisomerase: ilvC.
4. (R)-2,3-Dihydroxy-3-methylbutanoate => 3-Methyl-2-oxobutanoic acid. (R)-2,3-Dihydroxy-3-methylbutanoate <=> 3-Methyl-2-oxobutanoic acid + H2O (R04441, EC 4.2.1.9). Catalysed by dihydroxy-acid dehydratase: ilvD (Q9293_10840).
5. 3-Methyl-2-oxobutanoic acid => L-Valine. L-Valine + 2-Oxoglutarate <=> 3-Methyl-2-oxobutanoic acid + L-Glutamate (R01214, EC 2.6.1.42). Catalysed by branched-chain amino acid aminotransferase: Q9293_02755.
6. New starting compound: 2-Oxobutanoate => (S)-2-Aceto-2-hydroxybutanoate. Pyruvate + 2-Oxobutanoate <=> (S)-2-Aceto-2-hydroxybutanoate + CO2 (R08648, EC 2.2.1.6). Catalysed by acetolactate synthase I/II/III large subunit: ilvB; acetolactate synthase I/III small subunit: ilvN.
7. (S)-2-Aceto-2-hydroxybutanoate <=> (R)-3-Hydroxy-3-methyl-2-oxopentanoate (R05069, EC 1.1.1.86). Catalysed by ketol-acid reductoisomerase: ilvC.
8. (R)-3-Hydroxy-3-methyl-2-oxopentanoate <=> (R)-2,3-Dihydroxy-3-methylpentanoate. (R)-2,3-Dihydroxy-3-methylpentanoate + NADP+ <=> (R)-3-Hydroxy-3-methyl-2-oxopentanoate + NADPH + H+ (R05068, EC 1.1.1.86). Catalysed by ketol-acid reductoisomerase: ilvC.
9. (R)-2,3-Dihydroxy-3-methylpentanoate => (S)-3-Methyl-2-oxopentanoic acid. (R)-2,3-Dihydroxy-3-methylpentanoate <=> (S)-3-Methyl-2-oxopentanoic acid + H2O (R05070, EC 4.2.1.9). Catalysed by dihydroxy-acid dehydratase: ilvD.
10. (S)-3-Methyl-2-oxopentanoic acid => L-Isoleucine. L-Isoleucine + 2-Oxoglutarate <=> (S)-3-Methyl-2-oxopentanoic acid + L-Glutamate (R02199, EC 2.6.1.42). Catalysed by branched-chain amino acid aminotransferase: Q9293_02755.

## Leucine biosynthesis, 2-oxoisovalerate => 2-oxoisocaproate (module M00432, complete in this genome)
1. 3-Methyl-2-oxobutanoic acid + Acetyl-CoA => alpha-Isopropylmalate. alpha-Isopropylmalate + CoA <=> Acetyl-CoA + 3-Methyl-2-oxobutanoic acid + H2O (R01213, EC 2.3.3.13). Catalysed by 2-isopropylmalate synthase: Q9293_10855.
2. alpha-Isopropylmalate <=> (2R,3S)-3-Isopropylmalate. alpha-Isopropylmalate <=> 2-Isopropylmaleate + H2O (R03968, EC 4.2.1.33). Catalysed by 3-isopropylmalate/(R)-2-methylmalate dehydratase large subunit: leuC (Q9293_10865); 3-isopropylmalate/(R)-2-methylmalate dehydratase small subunit: leuD (Q9293_10870). Then: (2R,3S)-3-Isopropylmalate <=> 2-Isopropylmaleate + H2O (R04001, EC 4.2.1.33). Catalysed by 3-isopropylmalate/(R)-2-methylmalate dehydratase large subunit: leuC; 3-isopropylmalate/(R)-2-methylmalate dehydratase small subunit: leuD.
3. (2R,3S)-3-Isopropylmalate => 4-Methyl-2-oxopentanoate. (2R,3S)-3-Isopropylmalate + NAD+ <=> (2S)-2-Isopropyl-3-oxosuccinate + NADH + H+ (R04426, EC 1.1.1.85). Catalysed by 3-isopropylmalate dehydrogenase: Q9293_06785, leuB (Q9293_10850). Then: 4-Methyl-2-oxopentanoate + CO2 <=> (2S)-2-Isopropyl-3-oxosuccinate (R01652). Non-enzymatic.

## Isoleucine biosynthesis, pyruvate => 2-oxobutanoate (module M00535, partly present)
1. Pyruvate => (R)-2-Methylmalate. Reaction R07399. No gene is listed for this step.
2. (R)-2-Methylmalate => 2-Methylmaleate. (R)-2-Methylmalate <=> 2-Methylmaleate + H2O (R03896, EC 4.2.1.35). Catalysed by 3-isopropylmalate/(R)-2-methylmalate dehydratase large subunit: leuC; 3-isopropylmalate/(R)-2-methylmalate dehydratase small subunit: leuD.
3. 2-Methylmaleate => D-erythro-3-Methylmalate. 2-Methylmaleate + H2O <=> D-erythro-3-Methylmalate (R03898, EC 4.2.1.35). Catalysed by 3-isopropylmalate/(R)-2-methylmalate dehydratase large subunit: leuC; 3-isopropylmalate/(R)-2-methylmalate dehydratase small subunit: leuD.
4. D-erythro-3-Methylmalate => 2-Oxobutanoate. 2-Oxobutanoate + CO2 + NADH + H+ <=> D-erythro-3-Methylmalate + NAD+ (R00994, EC 1.1.1.85). Catalysed by 3-isopropylmalate dehydrogenase: Q9293_06785, leuB.

## Further reactions
- L-Threonine => 2-Oxobutanoate. L-Threonine <=> 2-Oxobutanoate + Ammonia (R00996, EC 4.3.1.19). Catalysed by threonine dehydratase: ilvA (Q9293_09645).
- 3-Methyl-2-oxobutanoic acid <=> L-Valine. L-Valine + Pyruvate <=> 3-Methyl-2-oxobutanoic acid + L-Alanine (R01215, EC 2.6.1.66). Catalysed by alanine-synthesizing transaminase: Q9293_04415.
- L-Leucine <=> 4-Methyl-2-oxopentanoate. L-Leucine + 2-Oxoglutarate <=> 4-Methyl-2-oxopentanoate + L-Glutamate (R01090, EC 2.6.1.42). Catalysed by branched-chain amino acid aminotransferase: Q9293_02755.

## Compounds on the reference map, across all species
Pyruvate; Acetyl-CoA; 2-Oxobutanoate; L-Leucine; 3-Methyl-2-oxobutanoic acid; L-Valine; L-Threonine; 4-Methyl-2-oxopentanoate; L-Isoleucine; (S)-3-Methyl-2-oxopentanoic acid; 2-Methylmaleate; alpha-Isopropylmalate; (R)-2-Methylmalate; 2-Isopropylmaleate; 3-Hydroxy-3-methyl-2-oxobutanoic acid; (2S)-2-Isopropyl-3-oxosuccinate; (R)-2,3-Dihydroxy-3-methylbutanoate; (2R,3S)-3-Isopropylmalate; (S)-2-Aceto-2-hydroxybutanoate; (R)-2,3-Dihydroxy-3-methylpentanoate; (S)-2-Acetolactate; D-erythro-3-Methylmalate; (R)-3-Hydroxy-3-methyl-2-oxopentanoate

## Modules complete in this genome
- Valine/isoleucine biosynthesis, pyruvate => valine / 2-oxobutanoate => isoleucine (M00019)
- Isoleucine biosynthesis, threonine => 2-oxobutanoate => isoleucine (M00570)
- Leucine biosynthesis, 2-oxoisovalerate => 2-oxoisocaproate (M00432)

## Related pathways
- Glycine, serine and threonine metabolism; Valine, leucine and isoleucine degradation; Pyruvate metabolism
